Gut microbiome atlas model msp_0753: Arginine and proline metabolism
Organism: unclassified Muribaculaceae (metagenomic species pangenome msp_0753)
11 reactions.
The model file names no subsystems; reactions are grouped by the subsystem or pathway that their identifiers have in BiGG, VMH, KEGG or MetaCyc, so a group may be only a fragment of its pathway.

1. ATP:L-glutamate 5-phosphotransferase (rxn00179), EC 2.7.2.11
   ATP + L-Glutamate + H+ <=> ADP + L-Glutamyl 5-phosphate  (cytosol)

2. L-Arginine carboxy-lyase (rxn00405), EC 4.1.1.19
   L-Arginine + H+ => CO2 + Agmatine  (cytosol)

3. Agmatine iminohydrolase (rxn01029), EC 3.5.3.12
   H2O + Agmatine => NH3 + N-Carbamoylputrescine  (cytosol)

4. N-Carbamoylputrescine amidohydrolase (rxn00853), EC 3.5.1.53
   H2O + 2 H+ + N-Carbamoylputrescine => CO2 + NH3 + Putrescine  (cytosol)

5. Acetyl-CoA:alkane-alpha,omega-diamine N-acetyltransferase (rxn00855), EC 2.3.1.57
   Acetyl-CoA + Putrescine => CoA + H+ + N-Acetylputrescine  (cytosol)

6. putrescine:pyruvate aminotransferase (rxn14077), EC 2.6.1.-
   Pyruvate + Putrescine <=> L-Alanine + 4-Aminobutanal  (cytosol)

7. 4-Aminobutyraldehyde:NAD+ oxidoreductase (rxn01459), EC 1.2.1.3
   H2O + NADP + 4-Aminobutanal => NADPH + 2 H+ + GABA  (cytosol)

8. 4-aminobutanal:NAD+ 1-oxidoreductase (rxn01851), EC 1.2.1.19, 1.2.1.3
   H2O + NAD + 4-Aminobutanal => NADH + 2 H+ + GABA  (cytosol)

9. 4-Guanidinobutanamide amidohydrolase (rxn02275), EC 3.5.1.4
   H2O + 4-Guanidinobutanamide => NH3 + 4-Guanidinobutanoate  (cytosol)

10. N-Acetyl-L-glutamate-5-semialdehyde:NADP+ 5-oxidoreductase (rxn02465), EC 1.2.1.38
   NADP + Phosphate + 2-Acetamido-5-oxopentanoate <=> NADPH + n-acetylglutamyl-phosphate  (cytosol)

11. N4-Acetylaminobutanal:NAD+ oxidoreductase (rxn03423), EC 1.2.1.3
   H2O + NAD + N4-Acetylaminobutanal => NADH + 2 H+ + 4-Acetamidobutanoate  (cytosol)